Organism: Erigeron canadensis
Source: MapMan bin assignment (PLAZA 5.0)

Assembly factor (1):
ECA236G4345

Cleavage factor (1):
ECA234G2840

Processing endonuclease (1):
ECA240G4094

MapMan bin: Protein biosynthesis > ribosome biogenesis > rRNA biosynthesis > ITS1 rRNA removal
Identifier: 17.1.1.8
Parent bin: Protein biosynthesis > ribosome biogenesis > rRNA biosynthesis
Child terms with annotated genes: Protein biosynthesis > ribosome biogenesis > rRNA biosynthesis > ITS1 rRNA removal > assembly factor (BRX1) (1); Protein biosynthesis > ribosome biogenesis > rRNA biosynthesis > ITS1 rRNA removal > pre-rRNA cleavage factor (SLX9) (1); Protein biosynthesis > ribosome biogenesis > rRNA biosynthesis > ITS1 rRNA removal > pre-rRNA processing endonuclease (NOB1) (1)
